Organism: Halalkalibacter hemicellulosilyticusJCM 9152. Proteins placed by automatic annotation (unreviewed entries).

Sub-pathway: NH(3) and pyruvate from L-alanine
Step 1 of 1: alanine dehydrogenase (EC 1.4.1.1). Genes: JCM9152_2285 (W4QFK1)
  L-alanine + NAD(+) + H2O = pyruvate + NH4(+) + NADH + H(+) [RHEA:18405]

Pathway: L-alanine degradation via dehydrogenase pathway (amino-acid degradation) in Halalkalibacter hemicellulosilyticusJCM 9152.
